Organism: Piprites chloris. Proteins placed by automatic annotation (unreviewed entries).

Member: phosphatidylinositol-4,5-bisphosphate 3-kinase (EC 2.7.1.153); non-specific serine/threonine protein kinase (EC 2.7.11.1); phosphatidylinositol 3-kinase (EC 2.7.1.137); phosphatidylinositol-4-phosphate 3-kinase (EC 2.7.1.154). Genes: Pik3cg (PIPCHL_R06392, A0A7L0IG19)
  a 1,2-diacyl-sn-glycero-3-phospho-(1D-myo-inositol-4,5-bisphosphate) + ATP = a 1,2-diacyl-sn-glycero-3-phospho-(1D-myo-inositol-3,4,5-trisphosphate) + ADP + H(+) [RHEA:21292]
  L-seryl-[protein] + ATP = O-phospho-L-seryl-[protein] + ADP + H(+) [RHEA:17989]
  a 1,2-diacyl-sn-glycero-3-phospho-(1D-myo-inositol) + ATP = a 1,2-diacyl-sn-glycero-3-phospho-(1D-myo-inositol-3-phosphate) + ADP + H(+) [RHEA:12709]
  a 1,2-diacyl-sn-glycero-3-phospho-(1D-myo-inositol 4-phosphate) + ATP = a 1,2-diacyl-sn-glycero-3-phospho-(1D-myo-inositol-3,4-bisphosphate) + ADP + H(+) [RHEA:18373]
Member: phosphatidylinositol-4,5-bisphosphate 3-kinase (EC 2.7.1.153); phosphatidylinositol 3-kinase (EC 2.7.1.137). Genes: Pik3cd (PIPCHL_R07779, A0A7L0J0M7)
  a 1,2-diacyl-sn-glycero-3-phospho-(1D-myo-inositol-4,5-bisphosphate) + ATP = a 1,2-diacyl-sn-glycero-3-phospho-(1D-myo-inositol-3,4,5-trisphosphate) + ADP + H(+) [RHEA:21292]
  1-octadecanoyl-2-(5Z,8Z,11Z,14Z)-eicosatetraenoyl-sn-glycero-3-phospho-1D-myo-inositol 4,5-bisphosphate + ATP = 1-octadecanoyl-2-(5Z,8Z,11Z,14Z-eicosatetraenoyl)-sn-glycero-3-phospho-(1D-myo-inositol 3,4,5-triphosphate) + ADP + H(+) [RHEA:43396]
  a 1,2-diacyl-sn-glycero-3-phospho-(1D-myo-inositol) + ATP = a 1,2-diacyl-sn-glycero-3-phospho-(1D-myo-inositol-3-phosphate) + ADP + H(+) [RHEA:12709]

Pathway: phosphatidylinositol phosphate biosynthesis (phospholipid metabolism) in Piprites chloris.
